1-deoxy-D-xylulose 5-phosphate biosynthesis in Rhodococcus gordoniae

Class: Metabolic intermediate biosynthesis. Proteins placed by automatic annotation (unreviewed entries).

Sub-pathway: 1-deoxy-D-xylulose 5-phosphate from D-glyceraldehyde 3-phosphate and pyruvate
Step 1 of 1: 1-deoxy-D-xylulose-5-phosphate synthase (EC 2.2.1.7). Genes: dxs (NCTC13296_00573, A0A379LUK8)
  D-glyceraldehyde 3-phosphate + pyruvate + H(+) = 1-deoxy-D-xylulose 5-phosphate + CO2 [RHEA:12605]
